Organism: Tritonibacter multivorans. Proteins placed by automatic annotation (unreviewed entries).

Member: glycine hydroxymethyltransferase (EC 2.1.2.1); D-alanine 2-hydroxymethyltransferase (EC 2.1.2.7). Genes: glyA1 (TRM7557_03332, A0A0P1H267)
  (6R)-5,10-methylene-5,6,7,8-tetrahydrofolate + glycine + H2O = (6S)-5,6,7,8-tetrahydrofolate + L-serine [RHEA:15481]
  (6R)-5,10-methylene-5,6,7,8-tetrahydrofolate + D-alanine + H2O = 2-methylserine + (6S)-5,6,7,8-tetrahydrofolate [RHEA:10064]
Member: methylenetetrahydrofolate reductase (NADH) (EC 1.5.1.54); methylenetetrahydrofolate reductase [NAD(P)H] (EC 1.5.1.20). Genes: metF (TRM7557_03320, A0A0P1GYU7)
  (6S)-5-methyl-5,6,7,8-tetrahydrofolate + NAD(+) = (6R)-5,10-methylene-5,6,7,8-tetrahydrofolate + NADH + H(+) [RHEA:19821]
Member: formate--tetrahydrofolate ligase (EC 6.3.4.3). Genes: fhs (TRM7557_00449, A0A0N7LYR0)
  (6S)-5,6,7,8-tetrahydrofolate + formate + ATP = (6R)-10-formyltetrahydrofolate + ADP + phosphate [RHEA:20221]
Member: methenyltetrahydrofolate cyclohydrolase (EC 3.5.4.9); methylenetetrahydrofolate dehydrogenase (NADP(+)) (EC 1.5.1.5). Genes: folD (TRM7557_00447, A0A0P1G1W1)
  (6R)-5,10-methenyltetrahydrofolate + H2O = (6R)-10-formyltetrahydrofolate + H(+) [RHEA:23700]
  (6R)-5,10-methylene-5,6,7,8-tetrahydrofolate + NADP(+) = (6R)-5,10-methenyltetrahydrofolate + NADPH [RHEA:22812]

Pathway: tetrahydrofolate interconversion (one-carbon metabolism) in Tritonibacter multivorans.
